# Mismatch repair - Serpula lacrymans
KEGG pathway sla03430
Organism: Serpula lacrymans (Eukaryotes > Fungi > Basidiomycetes > Agaricomycetes)
Derived from the reference map by orthology, which does not show that the pathway is active here.
Only part of this genome's gene assignments is listed here.
Class: Genetic Information Processing > Replication and repair

## Genes
SERLADRAFT_451027: hypothetical protein [K02327; EC 2.7.7.7]
SERLADRAFT_414551: hypothetical protein [K02328]
SERLADRAFT_473725: hypothetical protein [K03505]
SERLADRAFT_476039: hypothetical protein [K07466]
SERLADRAFT_445211: hypothetical protein [K08734]
SERLADRAFT_433333: hypothetical protein [K08735]
SERLADRAFT_436679: hypothetical protein [K08735]
SERLADRAFT_441366: hypothetical protein [K08736]
SERLADRAFT_365596: hypothetical protein [K08737]
SERLADRAFT_480906: hypothetical protein [K10739]
SERLADRAFT_445364: hypothetical protein [K10746; EC 3.1.-.-]
SERLADRAFT_434847: hypothetical protein [K10754]
SERLADRAFT_372826: hypothetical protein [K10755]
SERLADRAFT_455984: hypothetical protein [K10755]
SERLADRAFT_357265: hypothetical protein [K10756]
SERLADRAFT_368530: hypothetical protein [K10756]
SERLADRAFT_471892: hypothetical protein [K10858]
